Biosynthesis of unsaturated fatty acids - Paramisgurnus dabryanus (large-scale loach)
KEGG pathway pdab01040
Organism: Paramisgurnus dabryanus (large-scale loach) (Eukaryotes > Animals > Fishes > Cypriniformes)
The steps and any description are KEGG's general ones. This genome's genes are matched to them by orthology.
Class: Metabolism > Lipid metabolism

beta-Oxidation, peroxisome, VLCFA (module M00861, complete in this genome)
1. (6Z,9Z,12Z,15Z,18Z,21Z)-Tetracosahexaenoyl-CoA => (2E,6Z,9Z,12Z,15Z,18Z,21Z)-Tetracosaheptaenoyl-CoA. (6Z,9Z,12Z,15Z,18Z,21Z)-Tetracosahexaenoyl-CoA + Oxygen <=> (2E,6Z,9Z,12Z,15Z,18Z,21Z)-Tetracosaheptaenoyl-CoA + Hydrogen peroxide (R07934, EC 1.3.3.6). Catalysed by acyl-CoA oxidase: acox3 (135778616).
2. (2E,6Z,9Z,12Z,15Z,18Z,21Z)-Tetracosaheptaenoyl-CoA => (3R,6Z,9Z,12Z,15Z,18Z,21Z)-3-Hydroxytetracosahexaenoyl-CoA. (3R,6Z,9Z,12Z,15Z,18Z,21Z)-3-Hydroxytetracosahexaenoyl-CoA <=> (2E,6Z,9Z,12Z,15Z,18Z,21Z)-Tetracosaheptaenoyl-CoA + H2O (R07935, EC 4.2.1.119). Catalysed by (3R)-3-hydroxyacyl-CoA dehydrogenase / 3a,7a,12a-trihydroxy-5b-cholest-24-enoyl-CoA hydratase / enoyl-CoA hydratase 2: hsd17b4 (135730212).
3. (3R,6Z,9Z,12Z,15Z,18Z,21Z)-3-Hydroxytetracosahexaenoyl-CoA => (6Z,9Z,12Z,15Z,18Z,21Z)-3-Oxotetracosahexaenoyl-CoA. (3R,6Z,9Z,12Z,15Z,18Z,21Z)-3-Hydroxytetracosahexaenoyl-CoA + NAD+ <=> (6Z,9Z,12Z,15Z,18Z,21Z)-3-Oxotetracosahexaenoyl-CoA + NADH + H+ (R07936, EC 1.1.1.-). Catalysed by (3R)-3-hydroxyacyl-CoA dehydrogenase / 3a,7a,12a-trihydroxy-5b-cholest-24-enoyl-CoA hydratase / enoyl-CoA hydratase 2: hsd17b4.
4. (6Z,9Z,12Z,15Z,18Z,21Z)-3-Oxotetracosahexaenoyl-CoA => (4Z,7Z,10Z,13Z,16Z,19Z)-Docosahexaenoyl-CoA. (4Z,7Z,10Z,13Z,16Z,19Z)-Docosahexaenoyl-CoA + Acetyl-CoA <=> CoA + (6Z,9Z,12Z,15Z,18Z,21Z)-3-Oxotetracosahexaenoyl-CoA (R07937, EC 2.3.1.16, 2.3.1.176). Catalysed by acetyl-CoA acyltransferase 1: acaa1 (135740092); sterol carrier protein 2: scp2a (135750086).
5. New starting compound: (6Z,9Z,12Z,15Z,18Z)-Tetracosapentaenoyl-CoA => (2E,6Z,9Z,12Z,15Z,18Z)-Tetracosahexaenoyl-CoA. (6Z,9Z,12Z,15Z,18Z)-Tetracosapentaenoyl-CoA + Oxygen <=> (2E,6Z,9Z,12Z,15Z,18Z)-Tetracosahexaenoyl-CoA + Hydrogen peroxide (R07950, EC 1.3.3.6). Catalysed by acyl-CoA oxidase: acox3.
6. (2E,6Z,9Z,12Z,15Z,18Z)-Tetracosahexaenoyl-CoA => (3R,6Z,9Z,12Z,15Z,18Z)-3-Hydroxytetracosapentaenoyl-CoA. (3R,6Z,9Z,12Z,15Z,18Z)-3-Hydroxytetracosapentaenoyl-CoA <=> (2E,6Z,9Z,12Z,15Z,18Z)-Tetracosahexaenoyl-CoA + H2O (R07951, EC 4.2.1.119). Catalysed by (3R)-3-hydroxyacyl-CoA dehydrogenase / 3a,7a,12a-trihydroxy-5b-cholest-24-enoyl-CoA hydratase / enoyl-CoA hydratase 2: hsd17b4.
7. (3R,6Z,9Z,12Z,15Z,18Z)-3-Hydroxytetracosapentaenoyl-CoA => (6Z,9Z,12Z,15Z,18Z)-3-Oxotetracosapentaenoyl-CoA. (3R,6Z,9Z,12Z,15Z,18Z)-3-Hydroxytetracosapentaenoyl-CoA + NAD+ <=> (6Z,9Z,12Z,15Z,18Z)-3-Oxotetracosapentaenoyl-CoA + NADH + H+ (R07952, EC 1.1.1.-). Catalysed by (3R)-3-hydroxyacyl-CoA dehydrogenase / 3a,7a,12a-trihydroxy-5b-cholest-24-enoyl-CoA hydratase / enoyl-CoA hydratase 2: hsd17b4.
8. (6Z,9Z,12Z,15Z,18Z)-3-Oxotetracosapentaenoyl-CoA => (4Z,7Z,10Z,13Z,16Z)-Docosapentaenoyl-CoA. (4Z,7Z,10Z,13Z,16Z)-Docosapentaenoyl-CoA + Acetyl-CoA <=> CoA + (6Z,9Z,12Z,15Z,18Z)-3-Oxotetracosapentaenoyl-CoA (R07953, EC 2.3.1.16, 2.3.1.176). Catalysed by acetyl-CoA acyltransferase 1: acaa1; sterol carrier protein 2: scp2a.

Further reactions
Palmitoyl-CoA => Hexadecanoic acid. Palmitoyl-CoA + H2O <=> CoA + Hexadecanoic acid (R01274, EC 3.1.2.2). Catalysed by acyl-coenzyme A thioesterase 7: acot7 (135729925).
Palmitoyl-CoA => 3-Oxostearoyl-CoA + CO2 + CoA. Malonyl-CoA + Palmitoyl-CoA <=> 3-Oxostearoyl-CoA + CoA + CO2 (R07758, EC 2.3.1.199). Catalysed by elongation of very long chain fatty acids protein 6: elovl6 (135757922), elovl6l (135787146).
3-Oxostearoyl-CoA + NADPH + H+ => NADP+ + 3-Hydroxyoctadecanoyl-CoA. 3-Oxostearoyl-CoA + NADPH + H+ <=> 3-Hydroxyoctadecanoyl-CoA + NADP+ (R07759, EC 1.1.1.330). Catalysed by 17beta-estradiol 17-dehydrogenase / very-long-chain 3-oxoacyl-CoA reductase: hsd20b2 (135748803), hsd17b12b (135778699), hsd17b12a (135781471).
3-Hydroxyoctadecanoyl-CoA => (2E)-Octadecenoyl-CoA. 3-Hydroxyoctadecanoyl-CoA <=> (2E)-Octadecenoyl-CoA + H2O (R07760, EC 4.2.1.134). Catalysed by very-long-chain (3R)-3-hydroxyacyl-CoA dehydratase: hacd2 (135733439), hacd1 (135743915), hacd3 (135769574).
NADPH + H+ + (2E)-Octadecenoyl-CoA => Stearoyl-CoA. (2E)-Octadecenoyl-CoA + NADPH + H+ <=> Stearoyl-CoA + NADP+ (R07761, EC 1.3.1.93). Catalysed by very-long-chain enoyl-CoA reductase: tecrl2a (135740273), tecra (135744799), tecrb (135752475), tecrl2b (135764234).
Stearoyl-CoA => Oleoyl-CoA. Stearoyl-CoA + 2 Ferrocytochrome b5 + Oxygen + 2 H+ <=> Oleoyl-CoA + 2 Ferricytochrome b5 + 2 H2O (R02222, EC 1.14.19.1). Catalysed by stearoyl-CoA desaturase (Delta-9 desaturase): scd (135757709), scdb (135786956).
Oleoyl-CoA => (9Z)-Octadecenoic acid. Oleoyl-CoA + H2O <=> CoA + (9Z)-Octadecenoic acid (R08176, EC 3.1.2.2). Catalysed by acyl-coenzyme A thioesterase 7: acot7.
Linoleoyl-CoA => gamma-Linolenoyl-CoA. Linoleoyl-CoA + 2 Ferrocytochrome b5 + Oxygen + 2 H+ <=> gamma-Linolenoyl-CoA + 2 Ferricytochrome b5 + 2 H2O (R03814, EC 1.14.19.3). Catalysed by acyl-CoA 6-desaturase (Delta-6 desaturase): fads2 (135768251).
gamma-Linolenoyl-CoA => (6Z,9Z,12Z)-Octadecatrienoic acid. gamma-Linolenoyl-CoA + H2O <=> CoA + (6Z,9Z,12Z)-Octadecatrienoic acid (R08181, EC 3.1.2.2). Catalysed by acyl-coenzyme A thioesterase 7: acot7.
Linoleoyl-CoA => Linoleate. Linoleoyl-CoA + H2O <=> CoA + Linoleate (R08177, EC 3.1.2.2). Catalysed by acyl-coenzyme A thioesterase 7: acot7.
(9Z,12Z,15Z)-Octadecatrienoyl-CoA => (6Z,9Z,12Z,15Z)-Octadecatetraenoyl-CoA. (9Z,12Z,15Z)-Octadecatrienoyl-CoA + 2 Ferrocytochrome b5 + Oxygen + 2 H+ <=> (6Z,9Z,12Z,15Z)-Octadecatetraenoyl-CoA + 2 Ferricytochrome b5 + 2 H2O (R07933, EC 1.14.19.3). Catalysed by acyl-CoA 6-desaturase (Delta-6 desaturase): fads2.
(9Z,12Z,15Z)-Octadecatrienoyl-CoA => (9Z,12Z,15Z)-Octadecatrienoic acid. (9Z,12Z,15Z)-Octadecatrienoyl-CoA + H2O <=> CoA + (9Z,12Z,15Z)-Octadecatrienoic acid (R08178, EC 3.1.2.2). Catalysed by acyl-coenzyme A thioesterase 7: acot7.
Oleoyl-CoA => (6Z,9Z)-Octadecadienoyl-CoA. Oleoyl-CoA + 2 Ferrocytochrome b5 + Oxygen + 2 H+ <=> (6Z,9Z)-Octadecadienoyl-CoA + 2 Ferricytochrome b5 + 2 H2O (R12167, EC 1.14.19.3). Catalysed by acyl-CoA 6-desaturase (Delta-6 desaturase): fads2.
Stearoyl-CoA => Octadecanoic acid. Stearoyl-CoA + H2O <=> CoA + Octadecanoic acid (R08174, EC 3.1.2.2). Catalysed by acyl-coenzyme A thioesterase 7: acot7.
(9Z,12Z,15Z,18Z,21Z)-Tetracosapentaenoyl-CoA => (6Z,9Z,12Z,15Z,18Z,21Z)-Tetracosahexaenoyl-CoA. (9Z,12Z,15Z,18Z,21Z)-Tetracosapentaenoyl-CoA + 2 Ferrocytochrome b5 + Oxygen + 2 H+ <=> (6Z,9Z,12Z,15Z,18Z,21Z)-Tetracosahexaenoyl-CoA + 2 Ferricytochrome b5 + 2 H2O (R11110, EC 1.14.19.3). Catalysed by acyl-CoA 6-desaturase (Delta-6 desaturase): fads2.
(9Z,12Z,15Z,18Z)-Tetracosatetraenoyl-CoA => (6Z,9Z,12Z,15Z,18Z)-Tetracosapentaenoyl-CoA. (9Z,12Z,15Z,18Z)-Tetracosatetraenoyl-CoA + 2 Ferrocytochrome b5 + Oxygen + 2 H+ <=> (6Z,9Z,12Z,15Z,18Z)-Tetracosapentaenoyl-CoA + 2 Ferricytochrome b5 + 2 H2O (R11111, EC 1.14.19.3). Catalysed by acyl-CoA 6-desaturase (Delta-6 desaturase): fads2.
Icosenoyl-CoA => (8Z,11Z)-Icosadienoyl-CoA. Icosenoyl-CoA + 2 Ferrocytochrome b5 + Oxygen + 2 H+ <=> (8Z,11Z)-Icosadienoyl-CoA + 2 Ferricytochrome b5 + 2 H2O (R12168, EC 1.14.19.3). Catalysed by acyl-CoA 6-desaturase (Delta-6 desaturase): fads2.
(11Z,14Z,17Z)-Icosatrienoyl-CoA => (8Z,11Z,14Z,17Z)-Icosatetraenoyl-CoA. (11Z,14Z,17Z)-Icosatrienoyl-CoA + 2 Ferrocytochrome b5 + Oxygen + 2 H+ <=> (8Z,11Z,14Z,17Z)-Icosatetraenoyl-CoA + 2 Ferricytochrome b5 + 2 H2O (R12170, EC 1.14.19.3). Catalysed by acyl-CoA 6-desaturase (Delta-6 desaturase): fads2.
(11Z,14Z)-Icosadienoyl-CoA => 8,11,14-Eicosatrienoyl-CoA. (11Z,14Z)-Icosadienoyl-CoA + 2 Ferrocytochrome b5 + Oxygen + 2 H+ <=> 8,11,14-Eicosatrienoyl-CoA + 2 Ferricytochrome b5 + 2 H2O (R12171, EC 1.14.19.3). Catalysed by acyl-CoA 6-desaturase (Delta-6 desaturase): fads2.
Palmitoyl-CoA => Sapienoyl-CoA. Palmitoyl-CoA + 2 Ferrocytochrome b5 + Oxygen + 2 H+ <=> Sapienoyl-CoA + 2 Ferricytochrome b5 + 2 H2O (R12172, EC 1.14.19.3). Catalysed by acyl-CoA 6-desaturase (Delta-6 desaturase): fads2.
Palmitoyl-CoA => Palmitoleoyl-CoA. Palmitoyl-CoA + 2 Ferrocytochrome b5 + Oxygen + 2 H+ <=> Palmitoleoyl-CoA + 2 Ferricytochrome b5 + 2 H2O (R12173, EC 1.14.19.1). Catalysed by stearoyl-CoA desaturase (Delta-9 desaturase): scd, scdb.

Other genes on the map
elovl2 (135777765): elongation of very long chain fatty acids protein 2 [K10205; EC 2.3.1.199]
elovl5 (135731289): elongation of very long chain fatty acids protein 5 [K10244; EC 2.3.1.199]
elovl1b (135719107): elongation of very long chain fatty acids protein 1 [K10247; EC 2.3.1.199]
elovl1a (135766669): elongation of very long chain fatty acids protein 1 [K10247; EC 2.3.1.199]
elovl4a (135728239): elongation of very long chain fatty acids protein 4 [K10249; EC 2.3.1.199]
elovl8b (135729217): elongation of very long chain fatty acids protein 4 [K10249; EC 2.3.1.199]
elovl4b (135750246): elongation of very long chain fatty acids protein 4 [K10249; EC 2.3.1.199]
elovl7a (135730520): elongation of very long chain fatty acids protein 7 [K10250; EC 2.3.1.199]
135745121: elongation of very long chain fatty acids protein 7 [K10250; EC 2.3.1.199]

Modules complete in this genome
Fatty acid elongation in endoplasmic reticulum (M00415)
beta-Oxidation, peroxisome, VLCFA (M00861)
